Transport, Outer Membrane in Arenibacter latericius DSM 15913
Subsystem of EMBL GEMs Arenibacter latericius DSM 15913, a genome-scale metabolic model of Arenibacter latericius DSM 15913. It holds 12 reactions and 3 genes.
The model file names no subsystems; reactions are grouped by the subsystem or pathway that their identifiers have in BiGG, VMH, KEGG or MetaCyc, so a group may be only a fragment of its pathway.

1. 3-methylbutanoic acid transport via diffusion (extracellular to periplasm) (3MBtex)
   3-Methylbutanoic acid [extracellular space] ⇌ 3-Methylbutanoic acid [periplasm]
   Genes: WP_026808576.1

2. 3OXOADPt LPAREN ex RPAREN (3OXOADPt_ex)
   3-Oxoadipate [extracellular space] ⇌ 3-Oxoadipate [periplasm]

3. Arsenate transporter (extracellular to periplasm) (ASO4tex)
   Arsenate [extracellular space] ⇌ Arsenate [periplasm]
   Genes: WP_026808576.1

4. CHOLS LPAREN ex RPAREN (CHOLS_ex)
   Choline sulfate [extracellular space] ⇌ Choline sulfate [periplasm]
   Genes: WP_026809733.1

5. Fe-enterobactin transport via ton system (extracellular) (FEENTERtonex)
   Fe-enterobactin [extracellular space] + H+ [periplasm] → H+ [cytosol] + Fe-enterobactin [periplasm]

6. Guanine transport via diffusion (extracellular to periplasm) (GUAtex)
   Guanine [extracellular space] ⇌ Guanine [periplasm]
   Genes: WP_026808576.1

7. 4-hydroxyphenylacetate transport via diffusion (extracellular to periplasm) (HPAtex)
   4-Hydroxyphenylacetate [extracellular space] ⇌ 4-Hydroxyphenylacetate [periplasm]
   Genes: WP_026811361.1

8. Isobutyrate transport via diffusion (extracellular to periplasm) (IBTtex)
   Isobutyrate [extracellular space] ⇌ Isobutyrate [periplasm]
   Genes: WP_026808576.1

9. KDO(2)-lipid IV A transport via vector (periplasm to extracellular) (K2L4Atex)
   KDO(2)-lipid IV(A) [periplasm] → KDO(2)-lipid IV(A) [extracellular space]

10. Oxalate:Formate antiporter (extracellular to periplasm) (OXFOtex)
   Oxalate [extracellular space] ⇌ Oxalate [periplasm]
   Genes: WP_026808576.1

11. Salmochelin S4 Fe III transport via ton system extracellular (SALCHS4FEtonex)
   H+ [periplasm] + Salmochelin-S4-Fe-III [extracellular space] → H+ [cytosol] + Salmochelin-S4-Fe-III [periplasm]

12. Toluene  outer membrane porin transport (TOLtex)
   Toluene [extracellular space] ⇌ Toluene [periplasm]
   Genes: WP_026808576.1